Alginate biosynthesis in Streptomyces roseirectus

Class: Glycan biosynthesis. Proteins placed by automatic annotation (unreviewed entries).

Other members. Genes: IAG44_00725 (A0A7H0I5R9)
